Organism: Solanum tuberosum
Source: MapMan bin assignment (Mercator4 v7, UniTato)

1 (1):
Soltu.DM.08G002850

Calcium sensor *(CAS) (1):
Soltu.DM.03G028480

MapMan bin: External stimuli response > water and drought > stomatal closure signalling
Identifier: 26.6.2
Parent bin: External stimuli response > water and drought
Child terms with annotated genes: 26 > 6 > 2 > 1 (1); External stimuli response > water and drought > stomatal closure signalling > calcium sensor *(CAS) (1)
